A KEGG organism pathway
Organism: Vescimonas coprocola (Prokaryotes > Bacteria > Clostridia > Vescimonas)
The steps and any description are KEGG's general ones. This genome's genes are matched to them by orthology.

[Reactions]
* Acetyl phosphate <=> Acetate. ATP + Acetate <=> ADP + Acetyl phosphate (R00315, EC 2.7.2.1). Catalysed by acetate kinase: MM50RIKEN_02120.
* L-Alanine <=> Pyruvate. L-Alanine + NAD+ + H2O <=> Pyruvate + Ammonia + NADH + H+ (R00396, EC 1.4.1.1). Catalysed by alanine dehydrogenase: MM50RIKEN_24430, MM50RIKEN_00010, MM50RIKEN_00050.

This pathway is Taurine and hypotaurine metabolism - Vescimonas coprocola.
KEGG pathway vcop00430
Class: Metabolism > Metabolism of other amino acids
